Tricarboxylic acid cycle in Bifidobacterium myosotis

Class: Carbohydrate metabolism. Proteins placed by automatic annotation (unreviewed entries).

Sub-pathway: isocitrate from oxaloacetate
Step 1 of 2: citrate synthase (unknown stereospecificity) (EC 2.3.3.16); citrate (Si)-synthase (EC 2.3.3.1). Genes: BMYO_0369 (A0A261FPG5)
  oxaloacetate + acetyl-CoA + H2O = citrate + CoA + H(+) [RHEA:16845]
Step 2 of 2: aconitate hydratase (EC 4.2.1.3); 2-methylisocitrate dehydratase (EC 4.2.1.99). Genes: BMYO_1038 (A0A261FLQ6)
  citrate = D-threo-isocitrate [RHEA:10336]
  (2S,3R)-3-hydroxybutane-1,2,3-tricarboxylate = 2-methyl-cis-aconitate + H2O [RHEA:17941]

Sub-pathway: succinate from succinyl-CoA (ligase route)
Step 1 of 1: succinate--CoA ligase (ADP-forming) (EC 6.2.1.5); succinate--CoA ligase (GDP-forming) (EC 6.2.1.4). Genes: sucD (BMYO_1690, A0A261FG93), sucC (BMYO_1691, A0A261FGH2)
  succinate + ATP + CoA = succinyl-CoA + ADP + phosphate [RHEA:17661]
  GTP + succinate + CoA = succinyl-CoA + GDP + phosphate [RHEA:22120]
